Organism: Dioscorea dumetorum
Source: MapMan bin assignment (PLAZA 5.0)

Ribulose-1,5-bisphosphat carboxylase/oxygenase (RuBisCo) activity (37):
DDU027G0028, DDU045G0013, DDU049G0590, DDU059G0137, DDU102G0141, DDU125G0015, DDU125G0018, DDU169G0017, DDU171G0078, DDU188G0011, DDU252G0035, DDU253G0001, DDU374G0011, DDU382G0011, DDU407G0055, DDU407G0347, DDU467G0017, DDU479G0070, DDU500G0284, DDU500G0290, DDU506G0234, DDU550G0407, DDU550G0840, DDU550G0940, DDU581G0006,
DDU581G0014, DDU613G0261, DDU643G0059, DDU643G0139, DDU664G0006, DDU665G0002, DDU681G0029, DDU693G0607, DDU732G0075, DDU739G0190, DDU739G0386, DDU849G0006

Phosphopentose epimerase (1):
DDU256G0453

Phosphoribulokinase (1):
DDU613G0332

NADPH-dependent malate dehydrogenase (2):
DDU260G0018 DDU002G0575

Glyceraldehyde 3-phosphate dehydrogenase (5):
DDU002G0451, DDU606G0027, DDU611G0003, DDU689G0439, DDU915G0025

Triosephosphate isomerase (1):
DDU469G0265

Fructose 1,6-bisphosphate aldolase (4):
DDU281G0003, DDU494G0007, DDU512G0270, DDU556G0516

Fructose-1,6-bisphosphatase (1):
DDU256G0324

Transketolase (3):
DDU002G0635, DDU637G0057, DDU819G0016

Sedoheptulose-1,7-bisphosphatase (2):
DDU171G0059, DDU602G0041

Ribose 5-phosphate isomerase (2):
DDU066G0022, DDU693G0191

MapMan bin: Photosynthesis > calvin cycle
Identifier: 1.2
Parent bin: Photosynthesis
Child terms with annotated genes: Photosynthesis > calvin cycle > ribulose-1,5-bisphosphat carboxylase/oxygenase (RuBisCo) activity (37); Photosynthesis > calvin cycle > phosphopentose epimerase (1); Photosynthesis > calvin cycle > phosphoribulokinase (1); Photosynthesis > calvin cycle > NADPH-dependent malate dehydrogenase (2); Photosynthesis > calvin cycle > glyceraldehyde 3-phosphate dehydrogenase (5); Photosynthesis > calvin cycle > triosephosphate isomerase (1); Photosynthesis > calvin cycle > fructose 1,6-bisphosphate aldolase (4); Photosynthesis > calvin cycle > fructose-1,6-bisphosphatase (1); Photosynthesis > calvin cycle > transketolase (3); Photosynthesis > calvin cycle > sedoheptulose-1,7-bisphosphatase (2); Photosynthesis > calvin cycle > ribose 5-phosphate isomerase (2)
